Pathway: Wnt signaling pathway - Trichoplax adhaerens (placozoan)
KEGG pathway tad04310
Organism: Trichoplax adhaerens (placozoan) (Eukaryotes > Animals > other Eumetazoa > Placozoans)
Derived from the reference map by orthology, which does not show that the pathway is active here.
Class: Environmental Information Processing > Signal transduction

Interactions and regulation (reference wiring, genes placed by orthology)
* Key: -> activation, -| inhibition, => induced expression, =| repressed expression, --- binding, -+- dissociation, ..> indirect effect, -/- lost interaction, ... state change.
* TRIADDRAFT_56916 [PORCN] -> TRIADDRAFT_52489 [WNT2]/TRIADDRAFT_30370 [WNT7]
* TRIADDRAFT_52489 [WNT2]/TRIADDRAFT_30370 [WNT7] -> TRIADDRAFT_31674 [FZD9_10]; TRIADDRAFT_19424 [LRP5_6]
* TRIADDRAFT_19424 [LRP5_6] --- TRIADDRAFT_31674 [FZD9_10]
* TRIADDRAFT_59008 [ZNRF3] -| TRIADDRAFT_31674 [FZD9_10]
* TRIADDRAFT_57183 [PSEN1] -> TRIADDRAFT_22780 [CTNNB1]
* TRIADDRAFT_50603 [CSNK1A] --- TRIADDRAFT_53011 [AXIN1]; TRIADDRAFT_22780 [CTNNB1]
* TRIADDRAFT_53011 [AXIN1] --- TRIADDRAFT_20995 [CSNK1E]; TRIADDRAFT_56049 [GSK3B]; TRIADDRAFT_22780 [CTNNB1]
* TRIADDRAFT_56049 [GSK3B] -| TRIADDRAFT_22780 [CTNNB1] (phosphorylation)
* TRIADDRAFT_25066 [MAP3K7] phosphorylates TRIADDRAFT_38054 [NLK]
* TRIADDRAFT_50758 [RUVBL1] --- TRIADDRAFT_22780 [CTNNB1]
* TRIADDRAFT_30752 [CACYBP] --- TRIADDRAFT_34476 [SKP1]/TRIADDRAFT_63284 [SKP1]
* TRIADDRAFT_34476 [SKP1]/TRIADDRAFT_63284 [SKP1] --- TRIADDRAFT_18846 [TBL1]
* TRIADDRAFT_18846 [TBL1] ubiquitinates TRIADDRAFT_22780 [CTNNB1]
* TRIADDRAFT_50617 [FBXW1_11] ubiquitinates TRIADDRAFT_22780 [CTNNB1]
* TRIADDRAFT_50617 [FBXW1_11] --- TRIADDRAFT_34476 [SKP1]/TRIADDRAFT_63284 [SKP1]
* TRIADDRAFT_26089 [PRICKLE] --- TRIADDRAFT_51353 [VANGL]
* TRIADDRAFT_20369 [RHOA] ..> TRIADDRAFT_30150 [JNK]
* TRIADDRAFT_31674 [FZD9_10] --- TRIADDRAFT_52193 [RYK]
* TRIADDRAFT_19073 [RAC1] group (TRIADDRAFT_19073 [RAC1], TRIADDRAFT_19095 [RAC1], TRIADDRAFT_20140 [RAC1], TRIADDRAFT_49573 [RAC1], TRIADDRAFT_49916 [RAC1], TRIADDRAFT_19854 [RAC3]) -> TRIADDRAFT_30150 [JNK]
* TRIADDRAFT_31674 [FZD9_10] ..> TRIADDRAFT_61893 [PLCB]/TRIADDRAFT_61894 [PLCB]
* TRIADDRAFT_61893 [PLCB]/TRIADDRAFT_61894 [PLCB] is linked to TRIADDRAFT_31065 [CAMK2]/TRIADDRAFT_50756 [CAMK2] and TRIADDRAFT_24726 [PPP3C]/TRIADDRAFT_49810 [PPP3R] via Calcium cation

Genes
* TRIADDRAFT_56916: hypothetical protein [K00181; EC 2.3.1.250]
* TRIADDRAFT_52489: hypothetical protein [K00182]
* TRIADDRAFT_30370: hypothetical protein [K00572]
* TRIADDRAFT_59008: hypothetical protein [K16273; EC 2.3.2.27]
* TRIADDRAFT_31674: hypothetical protein [K02842]
* TRIADDRAFT_19424: hypothetical protein [K03068]
* TRIADDRAFT_20995: hypothetical protein [K08960; EC 2.7.11.1]
* TRIADDRAFT_50201: hypothetical protein [K03097; EC 2.7.11.1]
* TRIADDRAFT_6279: protein kinase Ck2-beta [K03115]
* TRIADDRAFT_56049: hypothetical protein [K03083; EC 2.7.11.26]
* TRIADDRAFT_22780: hypothetical protein [K02105]
* TRIADDRAFT_53011: hypothetical protein [K02157]
* TRIADDRAFT_50603: casein kinase I alpha [K08957; EC 2.7.11.1]
* TRIADDRAFT_53092: hypothetical protein [K23402]
* TRIADDRAFT_49955: hypothetical protein [K04497]
* TRIADDRAFT_60973: hypothetical protein [K04498; EC 2.3.1.48]
* TRIADDRAFT_50758: hypothetical protein [K04499; EC 5.6.2.4]
* TRIADDRAFT_30731: hypothetical protein [K04501]
* TRIADDRAFT_49742: hypothetical protein [K23605]
* TRIADDRAFT_25066: hypothetical protein [K04427; EC 2.7.11.25]
* TRIADDRAFT_38054: expressed hypothetical protein [K04468; EC 2.7.11.24]
* TRIADDRAFT_57914: hypothetical protein [K04377]
* TRIADDRAFT_64084: expressed hypothetical protein [K04448]
* TRIADDRAFT_37409: expressed hypothetical protein [K10151]
* TRIADDRAFT_57183: hypothetical protein [K04505; EC 3.4.23.-]
* TRIADDRAFT_30752: hypothetical protein [K04507]
* TRIADDRAFT_34476: hypothetical protein [K03094]
* TRIADDRAFT_63284: expressed hypothetical protein [K03094]
* TRIADDRAFT_18846: hypothetical protein [K04508]
* TRIADDRAFT_50617: hypothetical protein [K03362]
* TRIADDRAFT_50330: ring box protein 1 [K03868; EC 2.3.2.32]
* TRIADDRAFT_62266: hypothetical protein [K04600]
* TRIADDRAFT_51353: hypothetical protein [K04510]
* TRIADDRAFT_26089: hypothetical protein [K04511]
* TRIADDRAFT_20369: hypothetical protein [K04513]
* TRIADDRAFT_19073: hypothetical protein [K04392]
* TRIADDRAFT_19095: hypothetical protein [K04392]
* TRIADDRAFT_20140: hypothetical protein [K04392]
* TRIADDRAFT_49573: Rac1 protein [K04392]
* TRIADDRAFT_49916: hypothetical protein [K04392]
* TRIADDRAFT_19854: hypothetical protein [K07861]
* TRIADDRAFT_30150: hypothetical protein [K04440; EC 2.7.11.24]
* TRIADDRAFT_52193: hypothetical protein [K05128; EC 2.7.10.1]
* TRIADDRAFT_61893: hypothetical protein [K05858; EC 3.1.4.11]
* TRIADDRAFT_61894: hypothetical protein [K05858; EC 3.1.4.11]
* TRIADDRAFT_31065: hypothetical protein [K04515; EC 2.7.11.17]
* TRIADDRAFT_50756: hypothetical protein [K04515; EC 2.7.11.17]
* TRIADDRAFT_24726: hypothetical protein [K04348; EC 3.1.3.16]
* TRIADDRAFT_49810: hypothetical protein [K06268]
